Gut microbiome atlas model msp_0029: Tryptophan metabolism
Organism: [Eubacterium] eligens (metagenomic species pangenome msp_0029)
12 reactions.
The model file names no subsystems; reactions are grouped by the subsystem or pathway that their identifiers have in BiGG, VMH, KEGG or MetaCyc, so a group may be only a fragment of its pathway.

reaction | equation | compartment | EC | gene rule | PMID
L-Tryotophan indole-lyase (deaminating) | H2O + L-Tryptophan => NH3 + Pyruvate + indol | cytosol | 4.1.99.1 | - | -
L-Tryptophan:2-oxoglutarate aminotransferase | 2-Oxoglutarate + L-Tryptophan <=> L-Glutamate + Indolepyruvate | cytosol | 2.6.1.27 | - | -
5-Hydroxy-L-tryptophan:2-oxoglutarate aminotransferase | 2-Oxoglutarate + 5-Hydroxy-L-tryptophan <=> L-Glutamate + 5-Hydroxyindolepyruvate | cytosol | 2.6.1.27 | - | -
N-Formylanthranilate amidohydrolase | H2O + Formylanthranilate <=> Formate + H+ + Anthranilate | cytosol | 3.5.1.9 | - | -
N-Formyl-L-kynurenine amidohydrolase | H2O + N-Formylkynurenine <=> Formate + H+ + L-Kynurenine | cytosol | 3.5.1.9 | - | -
Aryl-formylamine amidohydrolase | H2O + 5-Hydroxy-N-formylkynurenine <=> Formate + H+ + 5-Hydroxykynurenine | cytosol | 3.5.1.9 | - | -
5-Hydroxykynurenine:2-oxoglutarate aminotransferase | 5-Hydroxykynurenine + 2-Oxo acid <=> H+ + 4-(2-Amino-5-hydroxyphenyl)-2,4-dioxobutanoate + Amino acid | cytosol | 2.6.1.27 | - | -
Indole-3-acetaldehyde:NAD+ oxidoreductase | H2O + NAD + Indoleacetaldehyde => NADH + 2 H+ + Indoleacetate | cytosol | 1.2.1.3 | - | -
3-Indoleacetonitrile aminohydrolase | 2 H2O + 3-Indoleacetonitrile <=> NH3 + Indoleacetate | cytosol | 3.5.5.1 | - | -
Indole-3-acetamide amidohydrolase | H2O + Indole-3-acetamide => NH3 + Indoleacetate | cytosol | 3.5.1.4 | - | -
rxn02743 | H2O + H+ + o-Aminomuconate <=> NH3 + 4-Oxalocrotonate | cytosol | 3.5.99.5, 4.2.1.- | - | -
5-Hydroxyindoleacetaldehyde:NAD+ oxidoreductase | H2O + NAD + 5-Hydroxyindoleacetaldehyde => NADH + 2 H+ + 5-Hydroxyindoleacetate | cytosol | 1.2.1.3 | - | -